Amino sugar and nucleotide sugar metabolism in Lactobacillus helsingborgensis
Subsystem of Lactobacillus helsingborgensis strain Bma5 (Tjmoutinho/Lactobacillus), a genome-scale metabolic model of Lactobacillus helsingborgensis. It holds 12 reactions and 9 genes.
The model file names no subsystems; reactions are grouped by the subsystem or pathway that their identifiers have in BiGG, VMH, KEGG or MetaCyc, so a group may be only a fragment of its pathway.

1. CDP-3,6-dideoxy-D-glucose 2-epimerase (rxn02975_c), EC 5.1.3.10
   CDPparatose <-> CDPtyvelose  (cytosol)
   Genes: 1218494_._3_._peg_._665

2. N-Acetyl-D-glucosamine-6-phosphate amidohydrolase (rxn01484_c), EC 3.5.1.25
   H2O + N-Acetyl-D-glucosamine 6-phosphate <-> Acetate + D-Glucosamine phosphate  (cytosol)
   Genes: 1218494_._3_._peg_._1719

3. D-glucosamine-6-phosphate aminohydrolase (ketol isomerizing) (rxn00552_c), EC 3.5.99.6
   H2O + D-Glucosamine phosphate -> NH3 + D-fructose-6-phosphate  (cytosol)
   Genes: 1218494_._3_._peg_._1863

4. D-Glucosamine 1-phosphate 1,6-phosphomutase (rxn01485_c), EC 5.4.2.10
   D-Glucosamine1-phosphate <-> D-Glucosamine phosphate  (cytosol)
   Genes: 1218494_._3_._peg_._775

5. UDP-N-acetylmuramate:NADP+ oxidoreductase (rxn02285_c), EC 1.1.1.158, 1.3.1.98
   NADP + UDP-MurNAc <-> NADPH + H+ + UDP-N-acetylglucosamine enolpyruvate  (cytosol)
   Genes: 1218494_._3_._peg_._772

6. Phosphoenolpyruvate:UDP-N-acetyl-D-glucosamine 1-carboxyvinyl-transferase (rxn00461_c), EC 2.5.1.7
   UDP-N-acetylglucosamine + Phosphoenolpyruvate <-> Phosphate + UDP-N-acetylglucosamine enolpyruvate  (cytosol)
   Genes: 1218494_._3_._peg_._1515

7. Acetyl-CoA:D-glucosamine-1-phosphate N-acetyltransferase (rxn03638_c), EC 2.3.1.157
   Acetyl-CoA + D-Glucosamine1-phosphate -> CoA + H+ + N-Acetyl-D-glucosamine1-phosphate  (cytosol)
   Genes: 1218494_._3_._peg_._1539 and 1218494_._3_._peg_._1539

8. UTP:N-acetyl-alpha-D-glucosamine-1-phosphate uridylyltransferase (rxn00293_c), EC 2.7.7.23
   UTP + N-Acetyl-D-glucosamine1-phosphate <-> PPi + UDP-N-acetylglucosamine  (cytosol)
   Genes: 1218494_._3_._peg_._1539 and 1218494_._3_._peg_._1539

9. UDP-N-acetyl-D-glucosamine 2-epimerase (rxn00292_c), EC 3.2.1.183, 5.1.3.14
   H2O + UDP-N-acetylglucosamine -> UDP + N-Acetyl-D-mannosamine  (cytosol)
   Genes: 1218494_._3_._peg_._665

10. UDP-N-acetyl-D-glucosamine 4-epimerase (rxn00295_c), EC 5.1.3.2, 5.1.3.7
   UDP-N-acetylglucosamine <-> UDP-N-acetyl-D-galactosamine  (cytosol)
   Genes: 1218494_._3_._peg_._511

11. UDP-N-acetyl-D-glucosamine 2-epimerase (rxn00297_c), EC 5.1.3.14
   UDP-N-acetylglucosamine <-> UDP-N-acetyl-D-mannosamine  (cytosol)
   Genes: 1218494_._3_._peg_._665

12. ATP:D-galacturonate 1-phosphotransferase (rxn01455_c), EC 2.7.1.44
   ATP + D-Galacturonate <-> ADP + H+ + D-Galacturonate 1-phosphate  (cytosol)
   Genes: 1218494_._3_._peg_._589